Solute transport > carrier-mediated transport > MFS superfamily > DHA-1 family
Saccharum spontaneum, MapMan bin assignment (PLAZA 5.0)

Identifier: 24.2.2.2
Parent bin: Solute transport > carrier-mediated transport > MFS superfamily
Child terms with annotated genes: Solute transport > carrier-mediated transport > MFS superfamily > DHA-1 family > metal chelator transporter (ZIF/TOM) (33); Solute transport > carrier-mediated transport > MFS superfamily > DHA-1 family > metal chelator transporter (TCR) (18); Solute transport > carrier-mediated transport > MFS superfamily > DHA-1 family > phosphate transporter (PHT5) (10)

Solute transport > carrier-mediated transport > MFS superfamily > DHA-1 family > metal chelator transporter (ZIF/TOM) (33):
- Sspon.05G0020160-4D
- Sspon.03G0016560-2B
- Sspon.07G0028400-2C
- Sspon.03G0016440-2D
- Sspon.03G0016290-2B
- Sspon.03G0042730-1C
- Sspon.05G0020160-1A
- Sspon.03G0016440-1A
- Sspon.05G0020160-3C
- Sspon.03G0016840-2B
- Sspon.07G0028380-1B
- Sspon.03G0016560-1T
- Sspon.07G0028400-1B
- Sspon.03G0016450-1A
- Sspon.03G0016290-1A
- Sspon.05G0020170-1A
- Sspon.03G0016840-4D
- Sspon.05G0036010-1C
- Sspon.05G0030230-2D
- Sspon.05G0039860-1D
- Sspon.05G0020150-1A
- Sspon.03G0016290-4D
- Sspon.05G0034660-1C
- Sspon.03G0016560-1A
- Sspon.03G0016840-3C
- Sspon.05G0020160-2B
- Sspon.03G0016290-3C
- Sspon.03G0016870-1A
- Sspon.03G0016870-2B
- Sspon.01G0051290-1C
- Sspon.05G0020170-3C
- Sspon.05G0020170-2B
- Sspon.05G0020160-2P

Solute transport > carrier-mediated transport > MFS superfamily > DHA-1 family > metal chelator transporter (TCR) (18):
- Sspon.01G0013830-1A
- Sspon.01G0013830-2D
- Sspon.01G0041000-1B
- Sspon.01G0041000-1T
- Sspon.01G0041000-2D
- Sspon.01G0041010-1B
- Sspon.04G0006620-1A
- Sspon.04G0006620-2C
- Sspon.04G0006620-3D
- Sspon.05G0019490-1P
- Sspon.05G0019490-1T
- Sspon.05G0019490-2B
- Sspon.05G0019490-2P
- Sspon.05G0019490-3C
- Sspon.05G0019490-3P
- Sspon.05G0019490-4P
- Sspon.07G0018420-1A
- Sspon.07G0018430-1A

Solute transport > carrier-mediated transport > MFS superfamily > DHA-1 family > phosphate transporter (PHT5) (10):
Sspon.04G0006340-1A, Sspon.04G0006340-2B, Sspon.04G0006340-3C, Sspon.04G0006340-4D, Sspon.05G0004930-1A, Sspon.05G0004930-2B, Sspon.05G0004930-3C, Sspon.08G0016590-1A, Sspon.08G0016590-2B, Sspon.08G0016590-3D
